Protein modification > phosphorylation > CAMK protein kinase superfamily > SNF1-related protein kinase (SnRK2)
Panicum hallii, MapMan bin assignment (PLAZA 5.0)

Identifier: 18.4.5.2
Parent bin: Protein modification > phosphorylation > CAMK protein kinase superfamily

Genes assigned to this bin (12):
- Pahal.1G263300
- Pahal.2G451100
- Pahal.3G268700
- Pahal.3G479200
- Pahal.5G075700
- Pahal.7G151500
- Pahal.7G349000
- Pahal.8G216700
- Pahal.9G075900
- Pahal.9G166800
- Pahal.9G380900
- Pahal.9G443100
